# External stimuli response > symbiont > symbiosis signalling pathway > NSP1-NSP2 nodulation initiation complex > component NSP2

Organism: Phyllostachys edulis
Source: MapMan bin assignment (PLAZA 5.0)

Genes assigned to this bin (2):
- PH02Gene03466
- PH02Gene39800

Identifier: 26.10.1.6.2
Parent bin: External stimuli response > symbiont > symbiosis signalling pathway > NSP1-NSP2 nodulation initiation complex
